Organism: Sorghum bicolor
Source: SorghumBicolorCyc table of 20230103 (computationally predicted pathway/genome database)

Reactions in order:
1. geranyl diphosphate + H2O => geraniol + diphosphate (EC 4.2.3.-)
   enzyme: geraniol synthase, encoded by Sobic.006G211400
2. NADP+ + geraniol => H+ + NADPH + geranial (EC 1.1.1.183)
   enzyme: geraniol dehydrogenase, encoded by Sobic.010G071800, Sobic.010G071900, Sobic.010G072100, Sobic.010G072000, Sobic.010G072200, Sobic.008G109800
   enzyme: geraniol dehydrogenase (NADP(+)), encoded by Sobic.006G221850
3. geranial <=> neral (spontaneous)

Genes (8): Sobic.006G211400, Sobic.010G071800, Sobic.010G071900, Sobic.010G072100, Sobic.010G072000, Sobic.010G072200, Sobic.008G109800, Sobic.006G221850

This is the pathway geraniol and geranial biosynthesis

Identifier: PWY-5829
Synonyms: citral biosynthesis
Pathway class: Monoterpenoid Biosynthesis
Linked pathways: geraniol -> geranyl acetate biosynthesis; geranyl diphosphate -> geranyl diphosphate biosynthesis
Expected taxonomic range: Viridiplantae
Expected taxonomic range: Viridiplantae
References: PMID 17683737, 15184006, 15680986, 20438135, 12481088, 17187833, 17230350, 14657409, 15680985, 16150417, 17592476

Summary (from the reference record of this pathway):
Natural essential oils contain monoterpenes as one of their major constituents. The oil accumulates in glands found in leaves, petals and trichomes, and geraniol is an acyclic monoterpene alcohol that is found in the essential oils of Cymbopogon citratus lemon grass [PMID 17230350], Zingiber officinale ginger [PMID 11743782] and Ocimum basilicum basil [PMID 14657409]. It is also emitted from flowers of many plant species with an intense rose scent. In the camphor tree Cinnamomum tenuipile the leaves accumulate almost 86-98% geraniol in their essential oil [PMID 15680985]. geraniol decreases the acitivity of a key polyamine biosynthesis enzyme, ornithine decarboxylase which is enhanced during cancer growth. The antiproliferative properties of geraniol are based on its inhibitory effect on polyamine metabolism. The oxidation products of geraniol, geranial and neral are often found together,this mixture is also called citral which imparts the characteristic 'lemon' flavor to the oils. Citral is a valuable flavor and scent regent used extensively in food and perfume industry [PMID 16150417], geraniol is also the key precursor of nerol, citronellol and their esters. Many plant enzymes that participate in the biosynthetic pathways of oil compounds have been characterized. geraniol is synthesized from geranyl diphosphate and geraniol synthase (GES) enzyme catalyzing this conversion has been isolated from many species. The flavor and aroma of Solanum lycopersicum has been modified by metabolic engineering of the basil GES gene under the control of the tomato ripening specific polygalactouronase promoter and successfully increased the monoterpene content [PMID 17592476].
